GDP-L-fucose biosynthesis via de novo pathway in Mucilaginibacter gotjawali

Class: Nucleotide-sugar biosynthesis. Proteins placed by automatic annotation (unreviewed entries).

Sub-pathway: GDP-L-fucose from GDP-alpha-D-mannose
Step 2 of 2: GDP-L-fucose synthase (EC 1.1.1.271). Genes: fcl (MgSA37_03574, A0A110B3F9)
  GDP-beta-L-fucose + NADP(+) = GDP-4-dehydro-alpha-D-rhamnose + NADPH + H(+) [RHEA:18885]

Not placed at a step:
Other members. Genes: fcl (FHS11_003925, A0A839SGR6)
